Pathway: MAPK signaling pathway - Gavia stellata (red-throated loon)
KEGG pathway gste04010
Organism: Gavia stellata (red-throated loon) (Eukaryotes > Animals > Birds > other Neoaves)
The steps and any description are KEGG's general ones. This genome's genes are matched to them by orthology.
Only part of this genome's gene assignments is listed here.
Class: Environmental Information Processing > Signal transduction

[Interactions and regulation (reference wiring, genes placed by orthology)]
* Key: -> activation, -| inhibition, => induced expression, =| repressed expression, --- binding, -+- dissociation, ..> indirect effect, -/- lost interaction, ... state change.
* 3',5'-Cyclic AMP -> PRKACB
* PRKACB phosphorylates RAP1B/104264980 [RAP1A]
* RAP1B/104264980 [RAP1A] -> BRAF
* BRAF phosphorylates MAP2K1 and MAP2K2
* MAP2K2 phosphorylates MAPK1
* MAPK1 --- LAMTOR3
* MAPK1 phosphorylates MAPT, STMN1, PLA2G4F group (PLA2G4F, 104253439 [PLA2G4], 104257326 [PLA2G4], 104257345 [PLA2G4], 104257355 [PLA2G4]), MKNK1, RPS6KA6 group (RPS6KA6, RPS6KA3, RPS6KA2, RPS6KA1) and ELK4
* LAMTOR3 --- MAP2K1; MAP2K2
* MAP2K1 phosphorylates MAPK1
* RPS6KA6 group phosphorylates ATF4
* MKNK1 phosphorylates ATF4
* Diacylglycerol -> PRKCA; PRKACB
* PRKCA phosphorylates HRAS group (HRAS, KRAS, NRAS, RRAS2, MRAS) and RAF1
* HRAS group -> BRAF; RAF1
* HRAS group is linked to MAP3K1 (relation type not given)
* RAF1 phosphorylates MAP2K1 and MAP2K2
* MAP3K1 phosphorylates CHUK/IKBKB, MAP2K4, MAP2K1 and MAP2K2
* CHUK/IKBKB ..> NFKB1
* MAP2K4 --- MAPK8IP3; CRK/CRKL
* MAP2K4 phosphorylates MAPK9/MAPK8/MAPK10
* MAPK8IP3 --- MAP3K1
* MAPK9/MAPK8/MAPK10 --- MAPK8IP3; CRK/CRKL
* MAPK9/MAPK8/MAPK10 phosphorylates JUN
* MAPK9/MAPK8/MAPK10 -| NFATC1; NFATC3 (phosphorylation)
* CACNA1B group (CACNA1B, CACNA1D, CACNA1H, CACNA1I, CACNA1S, CACNA2D4, CACNB2, CACNB4, CACNG1, CACNG4, CACNG5) is linked to RASGRP1/RASGRP3 via Calcium cation
* RASGRP1/RASGRP3 -> HRAS group
* EGF group (EGF, EREG, AREG, FGF2, FGF9, FGF7, FGF6, FGF3, FGF19, FGF23, NGF, BDNF, NTF3, INS, IGF1, PDGFA, PDGFB, PDGFC, CSF1, KITLG, VEGFA, PGF, VEGFC, VEGFD, HGF, ANGPT2, GDNF, 104256042 [IGF1], 104263225 [EFNA]) -> EGFR group (EGFR, FGFR2, FGFR3, FGFR4, INSR, IGF1R, PDGFRA, PDGFRB, CSF1R, KIT, FLT3, FLT1, FLT4, KDR, MET, TEK, RET, 104257880 [FLT1])
* GNA12/GNG12 -> RASA2
* RASA2 -| HRAS group
* SOS2/SOS1 --- GRB2
* SOS2/SOS1 -> HRAS group
* GRB2 --- EGFR group
* RASA1 -| HRAS group
* PTPN5/PTPN7 -| MAPK1 (dephosphorylation)
* DUSP1 group (DUSP1, DUSP16, DUSP7, DUSP5, DUSP4, DUSP6) -| MAPK1 (dephosphorylation)
* HSPA8 -| MAPK9/MAPK8/MAPK10
* PPP3CB group (PPP3CB, PPP3CA, PPP3CC, PPP3R1) dephosphorylates NFATC1 and NFATC3
* SRF --- ELK4
* RAC1 group (RAC1, CDC42, RAC2, RAC3) -> MAP3K1; PAK1/PAK2
* PAK1/PAK2 phosphorylates MAP3K2/MAP3K3/104259046 [MAP3K3]
* MAP4K4/NRK phosphorylates MAP3K1
* MAP3K8 phosphorylates MAP3K14, CHUK/IKBKB, MAP2K1 and MAP2K2
* MAP3K14 ..> NFKB1
* MAP3K14 phosphorylates CHUK/IKBKB
* PPM1A -| MAP2K3; MAP2K6; MAP2K4 (dephosphorylation)
* MAP2K6 phosphorylates MAPK11 group (MAPK11, MAPK14, MAPK13, MAPK12)
* MAPK11 group phosphorylates ATF2, ELK4, MEF2C, MAPKAPK5, MAPKAPK3 and RPS6KA5
* RPS6KA5 phosphorylates ATF4
* MAPKAPK3 phosphorylates ATF4
* MAP2K3 phosphorylates MAPK11 group
* DUSP16 group (DUSP16, DUSP7, DUSP5, DUSP4) -| MAPK9/MAPK8/MAPK10; MAPK11 group (dephosphorylation)
* MECOM -| MAPK9/MAPK8/MAPK10
* FASLG -> FAS
* TGFB2/TGFB3 -> TGFBR2/TGFBR1/104260041 [TGFBR2]
* Lipopolysaccharide -> CD14
* CD14 ..> TAB1
* 104256345 [TNFRSF1A] is linked to TRADD (relation type not given)
* TRADD -> TRAF2
* TRADD -> CASP3 (indirect effect)
* CASP3 -> STK4; PAK1/PAK2; MAP3K1
* TRAF2 -> MAP3K5; MAP3K1; TAB1
* MAP3K5 phosphorylates MAP2K3 and MAP2K6
* IL1RL2/IL1RAP -> MYD88
* MYD88 -> IRAK4
* IRAK4 -> TRAF6 (indirect effect)
* TRAF6 --- TAB1
* AKT3/AKT1/AKT2 -| MAP3K5; MAP2K4 (phosphorylation)
* PTPN5/PTPN7 -| MAPK9/MAPK8/MAPK10; MAPK11 group (dephosphorylation)
* GADD45G -> 104260740 [MAP3K4]
* 104260740 [MAP3K4] -> MAP2K3; MAP2K6 (phosphorylation)
* TAB2 --- TRAF6
* TAOK1/TAOK3 -> MAP2K3; MAP2K6 (phosphorylation)

[Genes]
* CASP3 (104257206): caspase 3 [K02187; EC 3.4.22.56]
* NFKB1 (104261864): nuclear factor NF-kappa-B p105 subunit [K02580]
* NGF (104258330): beta-nerve growth factor [K02582]
* PRKCA (104258457): protein kinase C alpha type [K02677; EC 2.7.11.13]
* HRAS (104254756): GTPase HRas [K02833]
* SOS2 (104255919): son of sevenless [K03099]
* SOS1 (104256098): son of sevenless [K03099]
* 104256345: tumor necrosis factor receptor superfamily member 1A-like [K03158]
* TRADD (104251945): tumor necrosis factor receptor type 1-associated DEATH domain protein [K03171]
* TRAF2 (104261965): TNF receptor-associated factor 2 [K03173; EC 2.3.2.27]
* TRAF6 (104254122): TNF receptor-associated factor 6 [K03175; EC 2.3.2.27]
* HSPA8 (104256519): heat shock cognate 71 kDa protein isoform X1 [K03283]
* PRKACB (104252377): cAMP-dependent protein kinase catalytic subunit beta isoform X1 [K04345; EC 2.7.11.11]
* GNA12 (104265046): LOW QUALITY PROTEIN: guanine nucleotide-binding protein subunit alpha-12 [K04346]
* GNG12 (104260012): LOW QUALITY PROTEIN: guanine nucleotide-binding protein G(I)/G(S)/G(O) subunit gamma-12 [K04347]
* PPP3CB (104258085): serine/threonine-protein phosphatase 2B catalytic subunit beta isoform isoform X1 [K04348; EC 3.1.3.16]
* PPP3CA (104262516): serine/threonine-protein phosphatase 2B catalytic subunit alpha isoform [K04348; EC 3.1.3.16]
* PPP3CC (104264770): LOW QUALITY PROTEIN: serine/threonine-protein phosphatase 2B catalytic subunit gamma isoform [K04348; EC 3.1.3.16]
* RASGRP1 (104251002): RAS guanyl-releasing protein 1 [K04350]
* RASA1 (104259734): Ras GTPase-activating protein 1 [K04352]
* 104264980: Ras-related protein Rap-1A [K04353]
* BDNF (104253520): brain-derived neurotrophic factor [K04355]
* NTF3 (104253934): neurotrophin 3 [K04356]
* EGF (104254810): epidermal growth factor [K04357]
* FGF9 (104252873): fibroblast growth factor [K04358]
* FGF7 (104253124): fibroblast growth factor [K04358]
* FGF6 (104256606): fibroblast growth factor [K04358]
* FGF3 (104259633): fibroblast growth factor [K04358]
* PDGFA (104251875): platelet-derived growth factor subunit A [K04359]
* EGFR (104254604): epidermal growth factor receptor [K04361; EC 2.7.10.1]
* PDGFRA (104264045): platelet-derived growth factor receptor alpha [K04363; EC 2.7.10.1]
* GRB2 (104255662): growth factor receptor-bound protein 2 [K04364]
* BRAF (104254888): serine/threonine-protein kinase B-raf [K04365; EC 2.7.11.1]
* RAF1 (104251683): RAF proto-oncogene serine/threonine-protein kinase-like [K04366; EC 2.7.11.1]
* MAP2K1 (104257768): dual specificity mitogen-activated protein kinase kinase 1 [K04368; EC 2.7.12.2]
* MAP2K2 (104257187): dual specificity mitogen-activated protein kinase kinase 2 [K04369; EC 2.7.12.2]
* LAMTOR3 (104261122): ragulator complex protein LAMTOR3 [K04370]
* MAPK1 (104265038): mitogen-activated protein kinase 1 [K04371; EC 2.7.11.24]
* MKNK1 (104259044): MAP kinase-interacting serine/threonine-protein kinase 1 [K04372; EC 2.7.11.1]
* RPS6KA6 (104256115): ribosomal protein S6 kinase alpha-6 [K04373; EC 2.7.11.1]
* RPS6KA3 (104256619): ribosomal protein S6 kinase alpha-3 [K04373; EC 2.7.11.1]
* RPS6KA2 (104259127): ribosomal protein S6 kinase alpha-2 [K04373; EC 2.7.11.1]
* RPS6KA1 (104261126): LOW QUALITY PROTEIN: ribosomal protein S6 kinase alpha-1 [K04373; EC 2.7.11.1]
* ATF4 (104252585): cyclic AMP-dependent transcription factor ATF-4 [K04374]
* ELK4 (104253296): LOW QUALITY PROTEIN: ETS domain-containing protein Elk-4 [K04376]
* SRF (104260689): serum response factor [K04378]
* MAPT (104258644): LOW QUALITY PROTEIN: microtubule-associated protein tau [K04380]
* STMN1 (104253099): stathmin [K04381]
* IL1RL2 (104250733): interleukin-1 receptor-like 2 [K04386]
* TGFBR2 (104257506): TGF-beta receptor type-2 [K04388; EC 2.7.11.30]
* 104260041: TGF-beta receptor type-2-like [K04388; EC 2.7.11.30]
* FASLG (104262491): tumor necrosis factor ligand superfamily member 6 [K04389]
* FAS (104254442): tumor necrosis factor receptor superfamily member 6-like [K04390]
* CD14 (104250443): LOW QUALITY PROTEIN: monocyte differentiation antigen CD14 [K04391]
* RAC1 (104252813): ras-related C3 botulinum toxin substrate 1 [K04392]
* CDC42 (104264245): cell division control protein 42 homolog isoform X1 [K04393]
* GADD45G (104252978): growth arrest and DNA damage-inducible protein GADD45 gamma [K04402]
* TAB1 (104261669): TAK1-binding protein 1 [K04403]
* TAB2 (104263509): TAK1-binding protein 2 [K04404]
* MAP4K4 (104260487): LOW QUALITY PROTEIN: mitogen-activated protein kinase kinase kinase kinase 4-like [K04407; EC 2.7.11.1]
* NRK (104262306): mitogen-activated protein kinase kinase kinase kinase 4-like [K04407; EC 2.7.11.1]
* PAK1 (104263993): serine/threonine-protein kinase PAK 1 [K04409; EC 2.7.11.1]
* PAK2 (104261892): serine/threonine-protein kinase PAK 2 isoform X1 [K04410; EC 2.7.11.1]
* STK4 (104262285): serine/threonine-protein kinase 4 [K04411]
* MAP3K8 (104261364): mitogen-activated protein kinase kinase kinase 8 [K04415; EC 2.7.11.25]
* MAP3K1 (104256897): LOW QUALITY PROTEIN: mitogen-activated protein kinase kinase kinase 1 [K04416; EC 2.7.11.25]
* MAP3K9 (104251502): mitogen-activated protein kinase kinase kinase 9 [K04417; EC 2.7.11.25]
* MAP3K2 (104251916): mitogen-activated protein kinase kinase kinase 2 [K04420; EC 2.7.11.25]
* MAP3K3 (104254231): mitogen-activated protein kinase kinase kinase 3 isoform X1 [K04421; EC 2.7.11.25]
* 104259046: LOW QUALITY PROTEIN: mitogen-activated protein kinase kinase kinase 3-like [K04421; EC 2.7.11.25]
* MAP3K13 (104254486): mitogen-activated protein kinase kinase kinase 13 [K04422; EC 2.7.11.25]
* MAP3K5 (104254793): mitogen-activated protein kinase kinase kinase 5 [K04426; EC 2.7.11.25]
* 104260740: mitogen-activated protein kinase kinase kinase 4-like [K04428; EC 2.7.11.25]
* TAOK1 (104254875): serine/threonine-protein kinase TAO1 isoform X1 [K04429; EC 2.7.11.1]
* TAOK3 (104262656): serine/threonine-protein kinase TAO3 isoform X1 [K04429; EC 2.7.11.1]
* MAP2K4 (104254634): dual specificity mitogen-activated protein kinase kinase 4 [K04430; EC 2.7.12.2]
* MAP2K3 (104262007): dual specificity mitogen-activated protein kinase kinase 3 [K04432; EC 2.7.12.2]
* MAP2K6 (104261135): dual specificity mitogen-activated protein kinase kinase 6 [K04433; EC 2.7.12.2]
* MAPK8IP3 (104262971): mitogen-activated protein kinase 8 interacting protein 3 [K04436]
* CRK (104260240): C-crk adapter molecule crk [K04438]
* CRKL (104262572): C-crk adapter molecule crk [K04438]
* MAPK9 (104255912): mitogen-activated protein kinase 9 isoform X1 [K04440; EC 2.7.11.24]
* MAPK8 (104261666): mitogen-activated protein kinase 8 isoform X1 [K04440; EC 2.7.11.24]
* MAPK10 (104262317): mitogen-activated protein kinase 10 [K04440; EC 2.7.11.24]
* MAPK11 (104250287): mitogen-activated protein kinase 11 [K04441; EC 2.7.11.24]
* MAPK14 (104251557): mitogen-activated protein kinase 14 [K04441; EC 2.7.11.24]
* MAPK13 (104251718): mitogen-activated protein kinase 13 [K04441; EC 2.7.11.24]
* MAPK12 (104254581): mitogen-activated protein kinase 12 [K04441; EC 2.7.11.24]
* MAPKAPK5 (104258801): MAP kinase-activated protein kinase 5 isoform X1 [K04442; EC 2.7.11.1]
* MAPKAPK3 (104256984): MAP kinase-activated protein kinase 3 [K04444; EC 2.7.11.1]
* RPS6KA5 (104257500): ribosomal protein S6 kinase alpha-5 [K04445; EC 2.7.11.1]
* NFATC1 (104261207): nuclear factor of activated T-cells, cytoplasmic 1 [K04446]
* JUN (104253202): transcription factor AP-1 [K04448]
* ATF2 (104252248): cyclic AMP-dependent transcription factor ATF-2-like [K04450]
* MEF2C (104257847): myocyte-specific enhancer factor 2C-like [K04454]
* AKT3 (104251128): RAC-gamma serine/threonine-protein kinase [K04456; EC 2.7.11.1]
* AKT1 (104253346): RAC-alpha serine/threonine-protein kinase [K04456; EC 2.7.11.1]
* AKT2 (104263412): RAC-beta serine/threonine-protein kinase [K04456; EC 2.7.11.1]
* PPM1A (104259650): protein phosphatase 1A [K04457; EC 3.1.3.16]
* DUSP16 (104254840): dual specificity protein phosphatase [K04459; EC 3.1.3.16, 3.1.3.48]
* DUSP7 (104256495): dual specificity protein phosphatase [K04459; EC 3.1.3.16, 3.1.3.48]
* DUSP5 (104260024): dual specificity protein phosphatase [K04459; EC 3.1.3.16, 3.1.3.48]
* DUSP4 (104264654): dual specificity protein phosphatase [K04459; EC 3.1.3.16, 3.1.3.48]
* PPM1B (104252977): protein phosphatase 1B [K04461; EC 3.1.3.16]
* MECOM (104256885): MDS1 and EVI1 complex locus protein EVI1 isoform X1 [K04462; EC 2.1.1.367]
* MAP3K14 (104263875): LOW QUALITY PROTEIN: mitogen-activated protein kinase kinase kinase 14 [K04466; EC 2.7.11.25]
* CHUK (104260485): inhibitor of nuclear factor kappa-B kinase subunit alpha [K04467; EC 2.7.11.10]
* NLK (104257568): serine/threonine-protein kinase NLK [K04468; EC 2.7.11.24]
* INS (104256001): insulin [K04526]
* INSR (104259893): insulin receptor [K04527; EC 2.7.10.1]
* TGFBR1 (104262739): TGF-beta receptor type-1 [K04674; EC 2.7.11.30]
* IL1RAP (104257084): LOW QUALITY PROTEIN: interleukin-1 receptor accessory protein-like [K04723]
* MYD88 (104252140): myeloid differentiation primary response protein MyD88 [K04729]
* IRAK4 (104251131): interleukin-1 receptor-associated kinase 4 [K04733; EC 2.7.11.1]
* CACNA1B (104257696): voltage-dependent calcium channel N type alpha-1B [K04849]
* CACNA1D (104264662): voltage-dependent calcium channel L type alpha-1D [K04851]
* CACNA1H (104256235): voltage-dependent calcium channel T type alpha-1H [K04855]
* CACNA1I (104253833): voltage-dependent calcium channel T type alpha-1I [K04856]
* CACNA1S (104264447): voltage-dependent calcium channel L type alpha-1S [K04857]
* CACNA2D4 (104264375): voltage-dependent calcium channel alpha-2/delta-4 [K04861]
* CACNB2 (104261033): voltage-dependent calcium channel beta-2 [K04863]
* CACNB4 (104255451): voltage-dependent calcium channel beta-4 [K04865]
* CACNG1 (104257291): voltage-dependent calcium channel gamma-1 [K04866]
* CACNG4 (104257292): voltage-dependent calcium channel gamma-4 [K04869]
* CACNG5 (104260242): voltage-dependent calcium channel gamma-5 [K04870]
* IGF1R (104263004): insulin-like growth factor 1 receptor [K05087; EC 2.7.10.1]
* PDGFRB (104258673): platelet-derived growth factor receptor beta [K05089; EC 2.7.10.1]
* CSF1R (104258671): macrophage colony-stimulating factor 1 receptor [K05090; EC 2.7.10.1]
* KIT (104251374): mast/stem cell growth factor receptor Kit [K05091; EC 2.7.10.1]
* FLT3 (104250671): receptor-type tyrosine-protein kinase FLT3 [K05092; EC 2.7.10.1]
* FGFR2 (104259120): LOW QUALITY PROTEIN: fibroblast growth factor receptor 2-like [K05093; EC 2.7.10.1]
* FGFR3 (104253812): fibroblast growth factor receptor 3 [K05094; EC 2.7.10.1]
* FGFR4 (104256232): fibroblast growth factor receptor 4-like [K05095; EC 2.7.10.1]
* FLT1 (104257859): LOW QUALITY PROTEIN: vascular endothelial growth factor receptor 1-like [K05096; EC 2.7.10.1]
* 104257880: vascular endothelial growth factor receptor kdr-like [K05096; EC 2.7.10.1]
* FLT4 (104261003): vascular endothelial growth factor receptor 3 isoform X1 [K05097; EC 2.7.10.1]
* KDR (104264715): vascular endothelial growth factor receptor 2 [K05098; EC 2.7.10.1]
* MET (104261715): hepatocyte growth factor receptor [K05099; EC 2.7.10.1]
* TEK (104257177): LOW QUALITY PROTEIN: angiopoietin-1 receptor [K05121; EC 2.7.10.1]
* RET (104255646): proto-oncogene tyrosine-protein kinase receptor Ret [K05126; EC 2.7.10.1]
* VEGFA (104264271): vascular endothelial growth factor A [K05448]
* VEGFC (104251876): vascular endothelial growth factor C/D [K05449]
* VEGFD (104263244): vascular endothelial growth factor C/D [K05449]
* PDGFC (104254515): platelet derived growth factor C/D [K05450]
* GDNF (104257874): glial cell derived neurotrophic factor [K05452]
* CSF1 (104256136): macrophage colony-stimulating factor 1 [K05453]
* 104256042: insulin-like growth factor I [K05459]
* IGF1 (104258565): LOW QUALITY PROTEIN: insulin-like growth factor I [K05459]
* HGF (104250295): hepatocyte growth factor [K05460]
* KITLG (104250635): KIT ligand [K05461]
* 104263225: ephrin-A [K05462]
* ANGPT2 (104256953): angiopoietin 2 [K05466]
* PPP3R1 (104252255): calcineurin subunit B type 1 [K06268]
* IKBKB (104250915): inhibitor of nuclear factor kappa-B kinase subunit beta [K07209; EC 2.7.11.10]
* KRAS (104250297): GTPase HRas [K07827]
* NRAS (104260191): GTPase NRas [K07828]
* RRAS2 (104254364): ras-related protein R-Ras2 [K07830]
* MRAS (104262633): ras-related protein M-Ras [K07831]
* RAP1B (104254385): ras-related protein Rap-1b [K07836]
* RAC2 (104252532): Ras-related C3 botulinum toxin substrate 2 [K07860]
* RAC3 (104252477): Ras-related C3 botulinum toxin substrate 3 [K07861]
* RASA2 (104257534): Ras GTPase-activating protein 2 [K08053]
* AREG (104264878): amphiregulin [K09782]
* EREG (104262437): epiregulin [K09784]
* RASGRP3 (104263899): RAS guanyl-releasing protein 3 [K12362]
* TGFB2 (104262628): transforming growth factor beta-2 [K13376]
* TGFB3 (104251892): transforming growth factor beta-3 [K13377]
* 104253439: cytosolic phospholipase A2 epsilon-like [K16342; EC 3.1.1.4]
* 104257326: cytosolic phospholipase A2 epsilon-like [K16342; EC 3.1.1.4]
* PLA2G4F (104257334): cytosolic phospholipase A2 zeta [K16342; EC 3.1.1.4]
* 104257345: cytosolic phospholipase A2 epsilon-like [K16342; EC 3.1.1.4]
* 104257355: cytosolic phospholipase A2 epsilon-like [K16342; EC 3.1.1.4]
* PGF (104261928): placenta growth factor [K16859]
* NFATC3 (104251414): LOW QUALITY PROTEIN: nuclear factor of activated T-cells, cytoplasmic 3-like [K17333]
* PDGFB (104253901): platelet-derived growth factor subunit B [K17386]
* MAP3K21 (104258470): mitogen-activated protein kinase kinase kinase MLK4 [K17534; EC 2.7.11.25]
* PTPN5 (104256654): tyrosine-protein phosphatase non-receptor type 5 [K18018; EC 3.1.3.48]
* PTPN7 (104262057): tyrosine-protein phosphatase non-receptor type 7 [K18019; EC 3.1.3.48]
* FGF2 (104261300): fibroblast growth factor 2 [K18497]
* DUSP1 (104259287): dual specificity protein phosphatase 1 [K21278; EC 3.1.3.16, 3.1.3.48]
* DUSP6 (104260213): dual specificity protein phosphatase 6 [K21946; EC 3.1.3.16, 3.1.3.48]
* FGF23 (104256607): fibroblast growth factor 23 [K22428]
* FGF19 (104256800): fibroblast growth factor 19 [K22603]
